# Nucleotide excision repair - Streptomyces solicamelliae
KEGG pathway ssoc03420
Organism: Streptomyces solicamelliae (Prokaryotes > Bacteria > Actinomycetota > Streptomyces)
Genes are placed on KEGG's reference pathway by orthology. The organism may not use every step.
Class: Genetic Information Processing > Replication and repair

[Genes]
  mfd (ABZO31_13240): (GenBank) transcription-repair coupling factor [K03723; EC 5.6.2.4]
  uvrA (ABZO31_07325): (GenBank) excinuclease ABC subunit UvrA [K03701]
  ABZO31_30160: excinuclease ABC subunit UvrA [K03701]
  uvrB (ABZO31_07360): (GenBank) excinuclease ABC subunit UvrB [K03702]
  uvrC (ABZO31_07305): (GenBank) excinuclease ABC subunit UvrC [K03703]
  pcrA (ABZO31_20240): (GenBank) DNA helicase PcrA [K03657; EC 5.6.2.4]
  ABZO31_22240: ATP-dependent DNA helicase [K03657; EC 5.6.2.4]
  ABZO31_22260: ATP-dependent DNA helicase UvrD2 [K03657; EC 5.6.2.4]
  polA (ABZO31_07540): (GenBank) DNA polymerase I [K02335; EC 2.7.7.7]
  ligA (ABZO31_23720): (GenBank) NAD-dependent DNA ligase LigA [K01972; EC 6.5.1.2]
  ligA (ABZO31_31450): (GenBank) NAD-dependent DNA ligase LigA [K01972; EC 6.5.1.2]
  ABZO31_14750: DNA repair helicase XPB [K10843; EC 5.6.2.4]
